Glycolysis in Domibacillus mangrovi

Class: Carbohydrate degradation. Proteins placed by automatic annotation (unreviewed entries).

Sub-pathway: D-glyceraldehyde 3-phosphate and glycerone phosphate from D-glucose
Step 2 of 4: glucose-6-phosphate isomerase (EC 5.3.1.9). Genes: pgi (BLL40_14880, A0A1Q5NZX4)
  alpha-D-glucose 6-phosphate = beta-D-fructose 6-phosphate [RHEA:11816]
Step 3 of 4: 6-phosphofructokinase (EC 2.7.1.11). Genes: pfkA (BLL40_16345, A0A1Q5NZ58), pfkA (BLL40_02575, A0A1Q5P857)
  beta-D-fructose 6-phosphate + ATP = beta-D-fructose 1,6-bisphosphate + ADP + H(+) [RHEA:16109]

Sub-pathway: D-glyceraldehyde 3-phosphate from glycerone phosphate
Step 1 of 1: triose-phosphate isomerase (EC 5.3.1.1). Genes: tpiA (BLL40_10180, A0A1Q5P222)
  D-glyceraldehyde 3-phosphate = dihydroxyacetone phosphate [RHEA:18585]

Sub-pathway: pyruvate from D-glyceraldehyde 3-phosphate
Step 2 of 5: phosphoglycerate kinase (EC 2.7.2.3). Genes: pgk (BLL40_10185, A0A1Q5P206)
  (2R)-3-phosphoglycerate + ATP = (2R)-3-phospho-glyceroyl phosphate + ADP [RHEA:14801]
Step 3 of 5: phosphoglycerate mutase (2,3-diphosphoglycerate-dependent) (EC 5.4.2.11); phosphoglycerate mutase (2,3-diphosphoglycerate-independent) (EC 5.4.2.12). Genes: gpmI (BLL40_10175, A0A1Q5P1Z2)
  (2R)-2-phosphoglycerate = (2R)-3-phosphoglycerate [RHEA:15901]
Step 4 of 5: phosphopyruvate hydratase (EC 4.2.1.11). Genes: eno (BLL40_10170, A0A1Q5P1Z3)
  (2R)-2-phosphoglycerate = phosphoenolpyruvate + H2O [RHEA:10164]
Step 5 of 5: pyruvate kinase (EC 2.7.1.40). Genes: BLL40_02570 (A0A1Q5P7R6)
  pyruvate + ATP = phosphoenolpyruvate + ADP + H(+) [RHEA:18157]
